Nitrogen metabolism in Mucor saturninus

Class: Energy metabolism. Proteins placed by automatic annotation (unreviewed entries).

Member: glutamate synthase (NADH) (EC 1.4.1.14). Genes: INT47_007184 (A0A8H7R6N2)
  2 L-glutamate + NAD(+) = L-glutamine + 2-oxoglutarate + NADH + H(+) [RHEA:13753]
Member: glutamate synthase (NADPH) (EC 1.4.1.13); glutamate synthase (NADH) (EC 1.4.1.14). Genes: INT47_000977 (A0A8H7RNM2)
  2 L-glutamate + NADP(+) = L-glutamine + 2-oxoglutarate + NADPH + H(+) [RHEA:15501]
  2 L-glutamate + NAD(+) = L-glutamine + 2-oxoglutarate + NADH + H(+) [RHEA:13753]
